EMBL GEMs Methylocapsa acidiphila B2: Transport, Outer Membrane Porin
Organism: Methylocapsa acidiphila B2
48 reactions and 4 genes.
The model file names no subsystems; reactions are grouped by the subsystem or pathway that their identifiers have in BiGG, VMH, KEGG or MetaCyc, so a group may be only a fragment of its pathway.

1. D Glycerate 2 phosphate transport via diffusion extracellular to periplasm (2PGtex)
   D-Glycerate 2-phosphate [extracellular space] <-> D-Glycerate 2-phosphate [periplasm]
   Genes: WP_026606898.1

2. LalaDgluMdap (tripeptide) transport via diffusion (extracellular to periplasm) (3PEPTtex)
   L-alanine-D-glutamate-meso-2,6-diaminoheptanedioate [extracellular space] <-> L-alanine-D-glutamate-meso-2,6-diaminoheptanedioate [periplasm]

3. 3 Phospho D glycerate transport via diffusion extracellular to periplasm (3PGtex)
   3-Phospho-D-glycerate [extracellular space] <-> 3-Phospho-D-glycerate [periplasm]
   Genes: WP_026606898.1

4. Cisaconitat transport via diffusion extracellular to periplasm (ACONCtex)
   Cis-Aconitate [extracellular space] <-> Cis-Aconitate [periplasm]
   Genes: WP_026606898.1

5. GlcNAc-anhMurNAc transport via diffusion (extracellular to periplasm) (ANHGMtex)
   N-Acetyl-D-glucosamine(anhydrous)N-Acetylmuramic acid [extracellular space] <-> N-Acetyl-D-glucosamine(anhydrous)N-Acetylmuramic acid [periplasm]

6. L-arginine transport via diffusion (extracellular to periplasm) (ARGtex)
   L-Arginine [extracellular space] <-> L-Arginine [periplasm]

7. L-aspartate transport via diffusion (extracellular to periplasm) (ASPtex)
   L-Aspartate [extracellular space] <-> L-Aspartate [periplasm]

8. Calcium (Ca+2) transport via diffusion (extracellular to periplasm) (CA2tex), EC 3.6.3.8
   Calcium [extracellular space] <-> Calcium [periplasm]

9. Cadmium (Cd+2) transport via diffusion (extracellular to periplasm) (CD2tex)
   Cadmium [extracellular space] <-> Cadmium [periplasm]

10. Cellobiose transport transport via diffusion extracellular to periplasm (CLBtex)
   Cellobiose [extracellular space] <-> Cellobiose [periplasm]
   Genes: WP_026606898.1

11. Cellobiose transport via permease (CLBtpp)
   Cellobiose [periplasm] -> Cellobiose [cytosol]

12. Chloride (Cl-1) transport via diffusion (extracellular to periplasm) (CLtex)
   Chloride [extracellular space] <-> Chloride [periplasm]

13. D-arabinose transport via diffusion (extracellular to periplasm) (DARBtex)
   D Arabinose [extracellular space] <-> D Arabinose [periplasm]
   Genes: WP_026606898.1

14. Decanoate transport via diffusion (extracellular to periplasm) (DCAtex)
   Decanoate (n-C10:0) [extracellular space] <-> Decanoate (n-C10:0) [periplasm]

15. Deoxyribose transport via diffusion extracellular to periplasm (DRIBtex)
   Deoxyribose [extracellular space] <-> Deoxyribose [periplasm]
   Genes: WP_026606898.1

16. Formamide transport via diffusion extracellular to periplasm (FOAMtex)
   Formamide [extracellular space] <-> Formamide [periplasm]
   Genes: WP_026606898.1

17. D-fructose transport via diffusion (extracellular to periplasm) (FRUtex)
   D-Fructose [extracellular space] <-> D-Fructose [periplasm]

18. Fumarate transport via diffusion (extracellular to periplasm) (FUMtex)
   Fumarate [extracellular space] <-> Fumarate [periplasm]

19. D-galactose transport via diffusion (extracellular to periplasm) (GALtex)
   D-Galactose [extracellular space] <-> D-Galactose [periplasm]

20. D-gluconate transport via diffusion (extracellular to periplasm) (GLCNtex)
   D-Gluconate [extracellular space] <-> D-Gluconate [periplasm]

21. Glucose transport via diffusion (extracellular to periplasm) (GLCtex)
   D-Glucose [extracellular space] <-> D-Glucose [periplasm]
   Genes: WP_084143819.1

22. D-glucuronat transport via diffusion (extracellular to periplasm) (GLCURtex)
   D-Glucuronate [extracellular space] <-> D-Glucuronate [periplasm]

23. L-glutamate transport via diffusion (extracellular to periplasm) (GLUtex)
   L-Glutamate [extracellular space] <-> L-Glutamate [periplasm]

24. Glycerol transport via diffusion (extracellular to periplasm) (GLYCtex)
   Glycerol [extracellular space] <-> Glycerol [periplasm]
   Genes: WP_084143819.1

25. Glycine transport via diffusion (extracellular to periplasm) (GLYtex)
   Glycine [extracellular space] <-> Glycine [periplasm]

26. H2O transport via diffusion (extracellular to periplasm) (H2Otex)
   H2O [extracellular space] <-> H2O [periplasm]
   Genes: WP_026606504.1 or WP_026607818.1 (can also be spontaneous)

27. H2s transport via diffusion (extracellular to periplasm) (H2Stex)
   Hydrogen sulfide [extracellular space] <-> Hydrogen sulfide [periplasm]

28. L-histidine transport via diffusion (extracellular to periplasm) (HIStex)
   L-Histidine [extracellular space] <-> L-Histidine [periplasm]

29. Citrate transport via diffusion extracellular to periplasm (ICITtex)
   Isocitrate [extracellular space] <-> Isocitrate [periplasm]
   Genes: WP_026606898.1

30. L-isoleucine transport via diffusion (extracellular to periplasm) (ILEtex)
   L-Isoleucine [extracellular space] <-> L-Isoleucine [periplasm]

31. Lactose transport via diffusion (extracellular to periplasm) (LCTStex)
   Lactose [extracellular space] <-> Lactose [periplasm]

32. L-leucine transport via diffusion (extracellular to periplasm) (LEUtex)
   L-Leucine [extracellular space] <-> L-Leucine [periplasm]

33. Melibiose transport via diffusion (extracellular to periplasm) (MELIBtex)
   Melibiose [extracellular space] <-> Melibiose [periplasm]

34. L-methionine transport via diffusion (extracellular to periplasm) (METtex)
   L-Methionine [extracellular space] <-> L-Methionine [periplasm]

35. Manganese (Mn+2) transport via diffusion (extracellular to periplasm) (MNtex)
   Mn2+ [extracellular space] <-> Mn2+ [periplasm]

36. Molybdate transport via diffusion (extracellular to periplasm) (MOBDtex)
   Molybdate [extracellular space] <-> Molybdate [periplasm]

37. Ammonia transport via diffusion (extracellular to periplasm) (NH4tex)
   Ammonium [extracellular space] <-> Ammonium [periplasm]
   Genes: none (spontaneous)

38. Oxaloacetate transport via diffusion extracellular to periplasm (OAAtex), EC 5.3.2.2
   Oxaloacetate [extracellular space] <-> Oxaloacetate [periplasm]
   Genes: WP_026606898.1

39. Octanoate transport via diffusion (extracellular to periplasm) (OCTAtex)
   Octanoate (n-C8:0) [extracellular space] <-> Octanoate (n-C8:0) [periplasm]

40. Orotate transport via diffusion (extracellular to periplasm) (OROTtex)
   Orotate [extracellular space] <-> Orotate [periplasm]

41. L-Prolinylglycine transport via diffusion (extracellular to periplasm) (PROGLYtex)
   L-Prolinylglycine [extracellular space] <-> L-Prolinylglycine [periplasm]

42. Putrescine transport via diffusion (extracellular to periplasm) (PTRCtex)
   Putrescine [extracellular space] <-> Putrescine [periplasm]

43. Raffinose transport transport via diffusion extracellular to periplasm (RAFFtex)
   Raffinose [extracellular space] <-> Raffinose [periplasm]
   Genes: WP_026606898.1

44. Sulfate transport via diffusion (extracellular to periplasm) (SO4tex)
   Sulfate [extracellular space] <-> Sulfate [periplasm]

45. Spermidine transport via diffusion (extracellular to periplasm) (SPMDtex)
   Spermidine [extracellular space] <-> Spermidine [periplasm]

46. D-tartrate transport via diffusion (extracellular to periplasm) (TARTRDtex)
   D-tartrate [extracellular space] <-> D-tartrate [periplasm]

47. Tetrathionate transport via diffusion extracellular to periplasm (TETtex)
   Tetrathionate [extracellular space] <-> Tetrathionate [periplasm]
   Genes: WP_026606898.1

48. L-valine transport via diffusion (extracellular to periplasm) (VALtex)
   L-Valine [extracellular space] <-> L-Valine [periplasm]

Genes: WP_026606898.1, WP_084143819.1, WP_026606504.1, WP_026607818.1